Propanoate metabolism in Mycobacterium talmoniae
Subsystem of 1858794.9 (emmamglass/ProbioticsAndWomensHealth), a genome-scale metabolic model of Mycobacterium talmoniae. It holds 7 reactions and 10 genes.
The model file names no subsystems; reactions are grouped by the subsystem or pathway that their identifiers have in BiGG, VMH, KEGG or MetaCyc, so a group may be only a fragment of its pathway.
Gene identifiers with a prefix, such as lok:Loa_02491, appear to be sequence matches in KEGG and can belong to other species.

1. ATP:propanoate adenyltransferase (rxn35418_c), EC 6.2.1.1, 6.2.1.17
   ATP + Propionate → Propionyladenylate + PPi  (cytosol)
   Genes: lok:Loa_02491 or mhd:Marky_1817 or rch:RUM_09930 or mter:4434518_03819 or azz:DEW08_02685

2. Propionyladenylate:Coa Propionyltransferase (rxn35424_c), EC 6.2.1.1, 6.2.1.17
   CoA + Propionyladenylate ⇌ AMP + H+ + Propionyl-CoA  (cytosol)
   Genes: lok:Loa_02491 or mhd:Marky_1817 or rch:RUM_09930 or mter:4434518_03819 or azz:DEW08_02685

3. PTAALT-RXN (rxn28107_c), EC 2.3.1.-, 2.3.1.222, 2.3.1.8
   Phosphate + Propionyl-CoA ⇌ CoA + Propionyl phosphate  (cytosol)
   Genes: mter:4434518_03020

4. ATP:propanoate phosphotransferase (rxn28091_c), EC 2.7.2.1, 2.7.2.15
   ATP + Propionate ⇌ Propionyl phosphate + ADP  (cytosol)
   Genes: mmin:MMIN_07610

5. 2-Hydroxybutane-1,2,3-tricarboxylate hydro-lyase (rxn33492_c), EC 4.2.1.79
   2-Methylcitrate ⇌ cis-2-Methylaconitate + H2O  (cytosol)
   Genes: mdx:BTO20_11160

6. (2S,3R)-3-Hydroxybutane-1,2,3-tricarboxylate pyruvate-lyase (rxn31866_c), EC 4.1.3.30
   Methylisocitrate ⇌ Pyruvate + Succinate  (cytosol)
   Genes: mter:4434518_01065

7. Malonyl-Coa:Pyruvate Carboxytransferase (rxn00258_c), EC 2.1.3.1
   Pyruvate + Malonyl-CoA ⇌ Acetyl-CoA + Oxaloacetate  (cytosol)
   Genes: bsol:FSW04_00200

Genes: lok:Loa_02491, mhd:Marky_1817, rch:RUM_09930, mter:4434518_03819, azz:DEW08_02685, mmin:MMIN_07610, mter:4434518_03020, bsol:FSW04_00200, mdx:BTO20_11160, mter:4434518_01065